Monobactam biosynthesis - Prosopis cineraria
KEGG pathway pcin00261
Organism: Prosopis cineraria (Eukaryotes > Plants > Eudicots > Pea family)
Genes are placed on KEGG's reference pathway by orthology. The organism may not use every step.
Class: Metabolism > Biosynthesis of other secondary metabolites

[Reactions]
- L-Aspartate => 4-Phospho-L-aspartate. ATP + L-Aspartate <=> ADP + 4-Phospho-L-aspartate (R00480, EC 2.7.2.4). Catalysed by aspartate kinase: 129307297, 129301572, 129288833; bifunctional aspartokinase / homoserine dehydrogenase 1: 129308597.
- Sulfate => Adenylyl sulfate. ATP + Sulfate <=> Diphosphate + Adenylyl sulfate (R00529, EC 2.7.7.4). Catalysed by 3'-phosphoadenosine 5'-phosphosulfate synthase: 129320816, 129310104, 129317171.
- Pyruvate + L-Aspartate 4-semialdehyde => (2S,4S)-4-Hydroxy-2,3,4,5-tetrahydrodipicolinate. L-Aspartate 4-semialdehyde + Pyruvate <=> (2S,4S)-4-Hydroxy-2,3,4,5-tetrahydrodipicolinate + H2O (R10147, EC 4.3.3.7). Catalysed by 4-hydroxy-tetrahydrodipicolinate synthase: 129288619.
- (2S,4S)-4-Hydroxy-2,3,4,5-tetrahydrodipicolinate => 2,3,4,5-Tetrahydrodipicolinate. 2,3,4,5-Tetrahydrodipicolinate + NAD+ + H2O <=> (2S,4S)-4-Hydroxy-2,3,4,5-tetrahydrodipicolinate + NADH + H+ (R04198, EC 1.17.1.8). Catalysed by 4-hydroxy-tetrahydrodipicolinate reductase: 129291031, 129288676, 129289766.
- (2S,4S)-4-Hydroxy-2,3,4,5-tetrahydrodipicolinate => 2,3,4,5-Tetrahydrodipicolinate. 2,3,4,5-Tetrahydrodipicolinate + NADP+ + H2O <=> (2S,4S)-4-Hydroxy-2,3,4,5-tetrahydrodipicolinate + NADPH + H+ (R04199, EC 1.17.1.8). Catalysed by 4-hydroxy-tetrahydrodipicolinate reductase: 129291031, 129288676, 129289766.

[Other genes on the map]
- 129284356: uncharacterized protein LOC129284356 isoform X1 [K00133; EC 1.2.1.11]
- 129311128: LOW QUALITY PROTEIN: uncharacterized protein LOC129311128 [K00133; EC 1.2.1.11]
